Oxidative Phosphorylation in Actinomyces vulturis VUL7
Subsystem of EMBL GEMs Actinomyces vulturis VUL7, a genome-scale metabolic model of Actinomyces vulturis VUL7. It holds 9 reactions and 13 genes.
The model file names no subsystems; reactions are grouped by the subsystem or pathway that their identifiers have in BiGG, VMH, KEGG or MetaCyc, so a group may be only a fragment of its pathway.

1. Cytochrome oxidase bd (ubiquinol-8: 2 protons)
   2 H+ [cytosol] + 0.5 O2 [cytosol] + Ubiquinol-8 [cytosol] => H2O [cytosol] + Ubiquinone-8 [cytosol] + 2 H+ [extracellular space]
   Genes: WP_067782783.1 and WP_067782786.1 and WP_067782789.1 and WP_083090438.1

2. Glycerol-3-phosphate dehydrogenase (ubiquinone-8)
   Glycerol 3-phosphate + Ubiquinone-8 => Dihydroxyacetone phosphate + Ubiquinol-8  (cytosol)
   Genes: WP_067782124.1 and WP_067782126.1 and WP_067782391.1

3. Glycerol-3-phosphate dehydrogenase (menaquinone-8)
   Glycerol 3-phosphate + Menaquinone 8 => Dihydroxyacetone phosphate + Menaquinol 8  (cytosol)
   Genes: WP_067782124.1 and WP_067782126.1 and WP_067782391.1

4. L-Lactate dehydrogenase (ubiquinone), EC 1.1.2.3
   L-Lactate + Ubiquinone-8 => Pyruvate + Ubiquinol-8  (cytosol)
   Genes: WP_067782137.1 and WP_067782139.1 and WP_083090379.1

5. Pyruvate oxidase
   H2O + Pyruvate + Ubiquinone-8 => Acetate + CO2 + Ubiquinol-8  (cytosol)
   Genes: WP_067780702.1

6. L-Lactate dehydrogenase (menaquinone), EC 1.1.2.3
   L-Lactate + Menaquinone 8 => Menaquinol 8 + Pyruvate  (cytosol)
   Genes: WP_067782137.1 and WP_067782139.1 and WP_083090379.1

7. Thioredoxin reductase (NADPH), EC 1.8.1.9
   H+ + Nicotinamide adenine dinucleotide phosphate - reduced + Oxidized thioredoxin => Nicotinamide adenine dinucleotide phosphate + Reduced thioredoxin  (cytosol)
   Genes: WP_067779644.1 or WP_067779712.1

8. Glycerol-3-phosphate dehydrogenase (demethylmenaquinone-8), EC 1.1.99.5
   2-Demethylmenaquinone 8 + Glycerol 3-phosphate => 2-Demethylmenaquinol 8 + Dihydroxyacetone phosphate  (cytosol)
   Genes: WP_067782124.1 and WP_067782126.1 and WP_067782391.1

9. Trimethylamine N-oxide reductase (demethylmenaquinol 8)
   2-Demethylmenaquinol 8 [cytosol] + H+ [extracellular space] + Trimethylamine N-oxide [extracellular space] => 2-Demethylmenaquinone 8 [cytosol] + H2O [extracellular space] + Trimethylamine [extracellular space]